Terpenoid backbone biosynthesis in Alistipes shahii ERR2221103
Subsystem of AGORA2 Alistipes shahii ERR2221103, a genome-scale metabolic model of Alistipes shahii ERR2221103, version 2.01. It holds 13 reactions and 7 genes.

- Glyceraldehyde 3-phosphate + proton + Pyruvate → Carbon dioxide + 1-deoxy-D-xylulose 5-phosphate in the cytosol. 1-deoxy-D-xylulose 5-phosphate synthase (EC 4.1.3.37), encoded by ERR2221103.contigs.RAST.CDS.1397. MetaNetX MNXR55306.
- 1-deoxy-D-xylulose 5-phosphate + proton + Nicotinamide adenine dinucleotide phosphate - reduced ⇌ 2-C-methyl-D-erythritol 4-phosphate + Nicotinamide adenine dinucleotide phosphate in the cytosol. 1-deoxy-D-xylulose reductoisomerase, reversible (EC 1.1.1.267), encoded by ERR2221103.contigs.RAST.CDS.2465. MetaNetX MNXR1818.
- 2-C-methyl-D-erythritol 4-phosphate + CTP + proton → 4-(cytidine 5-diphospho)-2-C-methyl-D-erythritol + Diphosphate in the cytosol. 2-C-methyl-D-erythritol 4-phosphate cytidylyltransferase (EC 2.7.7.60), encoded by ERR2221103.contigs.RAST.CDS.1148. MetaNetX MNXR69431.
- 4-(cytidine 5-diphospho)-2-C-methyl-D-erythritol + ATP → 2-phospho-4-(cytidine 5-diphospho)-2-C-methyl-D-erythritol + ADP + proton in the cytosol. 4-(cytidine 5-diphospho)-2-C-methyl-D-erythritol kinase (EC 2.7.1.148), encoded by ERR2221103.contigs.RAST.CDS.1168. MetaNetX MNXR1102.
- 2-phospho-4-(cytidine 5-diphospho)-2-C-methyl-D-erythritol → 2-C-methyl-D-erythritol 2,4-cyclodiphosphate + CMP in the cytosol. 2-C-methyl-D-erythritol 2,4-cyclodiphosphate synthase (EC 4.6.1.12), encoded by ERR2221103.contigs.RAST.CDS.312. MetaNetX MNXR3474.
- 2-C-methyl-D-erythritol 2,4-cyclodiphosphate + Nicotinamide adenine dinucleotide - reduced → 1-hydroxy-2-methyl-2-(E)-butenyl 4-diphosphate + Water + Nicotinamide adenine dinucleotide in the cytosol. 2C-methyl-D-erythritol 2,4 cyclodiphosphate dehydratase (EC 1.17.7.1), encoded by ERR2221103.contigs.RAST.CDS.1430. MetaNetX MNXR55700.
- 1-hydroxy-2-methyl-2-(E)-butenyl 4-diphosphate + proton + Nicotinamide adenine dinucleotide - reduced → Dimethylallyl diphosphate + Water + Nicotinamide adenine dinucleotide in the cytosol. 1-hydroxy-2-methyl-2-(E)-butenyl 4-diphosphate reductase (dmpp) (EC 1.17.1.2), encoded by ERR2221103.contigs.RAST.CDS.1988. MetaNetX MNXR68731.
- 1-hydroxy-2-methyl-2-(E)-butenyl 4-diphosphate + proton + Nicotinamide adenine dinucleotide phosphate - reduced ⇌ Dimethylallyl diphosphate + Water + Nicotinamide adenine dinucleotide phosphate in the cytosol. 4-hydroxy-3-methylbut-2-enyl diphosphate reductase (NADP), reversible (EC 1.17.1.2), encoded by ERR2221103.contigs.RAST.CDS.1988. MetaNetX MNXR71767.
- 1-hydroxy-2-methyl-2-(E)-butenyl 4-diphosphate + proton + Nicotinamide adenine dinucleotide - reduced → Water + Isopentenyl diphosphate + Nicotinamide adenine dinucleotide in the cytosol. 1-hydroxy-2-methyl-2-(E)-butenyl 4-diphosphate reductase (ipdp) (EC 1.17.1.2), encoded by ERR2221103.contigs.RAST.CDS.1988. MetaNetX MNXR55660.
- all-trans-Heptaprenyl diphosphate + Isopentenyl diphosphate → all-trans-Octaprenyl diphosphate + Diphosphate in the cytosol. all-trans-Heptaprenyltransferase (EC 2.5.1.90), no gene assigned. MetaNetX MNXR74518.
- all-trans-Hexaprenyl diphosphate + Isopentenyl diphosphate → all-trans-Heptaprenyl diphosphate + Diphosphate in the cytosol. trans-hexaprenyltranstransferase (EC 2.5.1.30), no gene assigned. MetaNetX MNXR69238.
- Farnesyl diphosphate + 3 Isopentenyl diphosphate → all-trans-Hexaprenyl diphosphate + 3 Diphosphate in the cytosol. Hexaprenyl-pyrophosphate-synthase (EC 2.5.1.83), no gene assigned. MetaNetX MNXR57406.
- 1-hydroxy-2-methyl-2-(E)-butenyl 4-diphosphate + proton + Nicotinamide adenine dinucleotide phosphate - reduced → Water + Isopentenyl diphosphate + Nicotinamide adenine dinucleotide phosphate in the cytosol. isopentenyl-diphosphateNAD(P)+ oxidoreductase (EC 1.17.1.2), encoded by ERR2221103.contigs.RAST.CDS.1988. MetaNetX MNXR57060.